Receptor: LOX6
Organism: Arabidopsis thaliana
Protein name: Lipoxygenase 6, chloroplastic

Ligands in cell-cell communication lists:
1. ALPHA DOX2: listed by PlantPhoneDB; from orthologs
2. DOX1 (Alpha-dioxygenase 1): listed by PlantPhoneDB; from orthologs